Ubiquinone biosynthesis in Candidatus Pelagibacter giovannonii

Class: Cofactor biosynthesis. Proteins placed by automatic annotation (unreviewed entries).

Member: 4-hydroxybenzoate polyprenyltransferase (EC 2.5.1.39). Genes: ubiA (E5R92_05575, A0A6H1Q425)
  all-trans-octaprenyl diphosphate + 4-hydroxybenzoate = 4-hydroxy-3-(all-trans-octaprenyl)benzoate + diphosphate [RHEA:27782]
Member: 2-methoxy-6-polyprenyl-1,4-benzoquinol methylase (EC 2.1.1.201); demethylmenaquinone methyltransferase (EC 2.1.1.163). Genes: ubiE (E5R92_04280, A0A6H1Q2S0)
  a 2-methoxy-6-(all-trans-polyprenyl)benzene-1,4-diol + S-adenosyl-L-methionine = a 5-methoxy-2-methyl-3-(all-trans-polyprenyl)benzene-1,4-diol + S-adenosyl-L-homocysteine + H(+) [RHEA:28286]
  a 2-demethylmenaquinol + S-adenosyl-L-methionine = a menaquinol + S-adenosyl-L-homocysteine + H(+) [RHEA:42640]
Member: 3-demethylubiquinol 3-O-methyltransferase (EC 2.1.1.64); 2-polyprenyl-6-hydroxyphenol methylase (EC 2.1.1.222). Genes: ubiG (E5R92_03600, A0A6H1Q2D4)
  a 3-demethylubiquinol + S-adenosyl-L-methionine = a ubiquinol + S-adenosyl-L-homocysteine + H(+) [RHEA:44380]
  a 3-(all-trans-polyprenyl)benzene-1,2-diol + S-adenosyl-L-methionine = a 2-methoxy-6-(all-trans-polyprenyl)phenol + S-adenosyl-L-homocysteine + H(+) [RHEA:31411]
Other members. Genes: ubiB (E5R92_04285, A0A6H1Q251)
